GMP biosynthesis in Gordonia spumicola

Class: Purine metabolism. Proteins placed by automatic annotation (unreviewed entries).

Sub-pathway: GMP from XMP (L-Gln route)
Step 1 of 1: GMP synthase (glutamine-hydrolyzing) (EC 6.3.5.2). Genes: guaA (nbrc107696_23610, A0A7I9V9C1)
  XMP + L-glutamine + ATP + H2O = GMP + L-glutamate + AMP + diphosphate + 2 H(+) [RHEA:11680]
